Glutathione biosynthesis in Bradyrhizobium canariense

Class: Sulfur metabolism. Proteins placed by automatic annotation (unreviewed entries).

Sub-pathway: glutathione from L-cysteine and L-glutamate
Step 2 of 2: glutathione synthase (EC 6.3.2.3). Genes: gshB (SAMN05444158_5215, A0A1H1Z4Z7)
  gamma-L-glutamyl-L-cysteine + glycine + ATP = glutathione + ADP + phosphate + H(+) [RHEA:13557]
